Organism: Homo sapiens

Components:
1. ATRX (Chromatin remodeler ATRX, UniProt P46100)
2. NASP (Nuclear autoantigenic sperm protein, UniProt P49321)
3. H4C1 (Histone H4, UniProt P62805)
4. H3C1 (Histone H3.1, UniProt P68431)
5. H3-3A (Histone H3.3, UniProt P84243)
6. CHAF1A (Chromatin assembly factor 1 subunit A, UniProt Q13111)
7. H3-7 (Histone H3-7, UniProt Q5TEC6)

hu.MAP: huMAP3_05966.1
Evidence: machine learning method evidence used in automatic assertion (ECO:0008004)

Complex: Predicted complex ATRX-CHAF1A-H3-3A-H3-7 and others
Complex Portal accession: CPX-20220